One subsystem of EMBL GEMs Thermoflavimicrobium dichotomicum DSM 44778, a genome-scale metabolic model of Thermoflavimicrobium dichotomicum DSM 44778: 19 reactions and 15 genes.
The model file names no subsystems; reactions are grouped by the subsystem or pathway that their identifiers have in BiGG, VMH, KEGG or MetaCyc, so a group may be only a fragment of its pathway.

1. 3-hydroxyisobutyryl-CoA hydrolase, EC 3.1.2.4
   H2O + (S)-3-Hydroxyisobutyryl-CoA → Coenzyme A + H+ + 3-Hydroxy-2-methylpropanoate  (cytosol)

2. Acetolactate synthase, EC 2.2.1.6
   H+ + 2 Pyruvate → (S)-2-Acetolactate + CO2  (cytosol)
   Genes: WP_093230966.1 and WP_093230975.1

3. Ketol-acid reductoisomerase (2,3-dihydroxy-3-methylbutanoate), EC 1.1.1.86
   (R)-2,3-Dihydroxy-3-methylbutanoate + Nicotinamide adenine dinucleotide phosphate ⇌ (S)-2-Acetolactate + H+ + Nicotinamide adenine dinucleotide phosphate - reduced  (cytosol)
   Genes: WP_093230965.1

4. Acyl CoA dehydrogenase  isobutyryl CoA, EC 1.3.99.2
   O2 + 2 Isobutyryl-CoA → 2 H2O + 2 2-Methylprop-2-enoyl-CoA  (cytosol)
   Genes: WP_093227030.1 or WP_093228893.1 or WP_093228998.1

5. Dihydroxy-acid dehydratase (2,3-dihydroxy-3-methylbutanoate), EC 4.2.1.9
   (R)-2,3-Dihydroxy-3-methylbutanoate → 3-Methyl-2-oxobutanoate + H2O  (cytosol)
   Genes: WP_093230963.1

6. 2-isopropylmalate synthase, EC 2.3.3.13
   3-Methyl-2-oxobutanoate + Acetyl-CoA + H2O → 3-Carboxy-3-hydroxy-4-methylpentanoate + Coenzyme A + H+  (cytosol)
   Genes: WP_093227847.1

7. 2-isopropylmalate hydratase, EC 4.2.1.33
   2-Isopropylmaleate + H2O ⇌ 3-Carboxy-3-hydroxy-4-methylpentanoate  (cytosol)
   Genes: WP_093227844.1 or (WP_093227842.1 and WP_093227844.1)

8. Valine dehydrogenase, EC 1.4.1.23, 1.4.1.9
   H2O + Nicotinamide adenine dinucleotide + L-Valine ⇌ 3-Methyl-2-oxobutanoate + H+ + Nicotinamide adenine dinucleotide - reduced + Ammonium  (cytosol)
   Genes: WP_093229613.1

9. Valine transaminase, EC 2.6.1.6
   2-Oxoglutarate + L-Valine ⇌ 3-Methyl-2-oxobutanoate + L-Glutamate  (cytosol)
   Genes: WP_093230976.1

10. Isoleucine transaminase, EC 2.6.1.42
   2-Oxoglutarate + L-Isoleucine ⇌ (S)-3-Methyl-2-oxopentanoate + L-Glutamate  (cytosol)
   Genes: WP_093230976.1

11. Leucine transaminase, EC 2.6.1.67
   2-Oxoglutarate + L-Leucine ⇌ 4-Methyl-2-oxopentanoate + L-Glutamate  (cytosol)
   Genes: WP_093230976.1

12. L leucine dehydrogenase, EC 1.4.1.9
   H2O + L-Leucine + Nicotinamide adenine dinucleotide ⇌ 4-Methyl-2-oxopentanoate + H+ + Nicotinamide adenine dinucleotide - reduced + Ammonium  (cytosol)
   Genes: WP_093229613.1

13. 3-isopropylmalate dehydrogenase, EC 1.1.1.85
   3-Carboxy-2-hydroxy-4-methylpentanoate + Nicotinamide adenine dinucleotide → 3-Carboxy-4-methyl-2-oxopentanoate + H+ + Nicotinamide adenine dinucleotide - reduced  (cytosol)
   Genes: WP_093227845.1

14. 2-Oxo-4-methyl-3-carboxypentanoate decarboxylation, EC 1.1.1.85
   3-Carboxy-4-methyl-2-oxopentanoate + H+ → 4-Methyl-2-oxopentanoate + CO2  (cytosol)
   Genes: WP_093227845.1 (can also be spontaneous)

15. 3-isopropylmalate dehydratase, EC 4.2.1.33
   3-Carboxy-2-hydroxy-4-methylpentanoate ⇌ 2-Isopropylmaleate + H2O  (cytosol)
   Genes: WP_093227844.1 or (WP_093227842.1 and WP_093227844.1)

16. L-threonine deaminase, EC 4.3.1.19
   L-Threonine → 2-Oxobutanoate + Ammonium  (cytosol)
   Genes: WP_093230964.1 or WP_093231310.1

17. 2-aceto-2-hydroxybutanoate synthase, EC 2.2.1.6
   2-Oxobutanoate + H+ + Pyruvate → (S)-2-Aceto-2-hydroxybutanoate + CO2  (cytosol)
   Genes: WP_093230966.1 and WP_093230975.1

18. Ketol-acid reductoisomerase (2-Acetolactate), EC 1.1.1.86
   (S)-2-Aceto-2-hydroxybutanoate + H+ + Nicotinamide adenine dinucleotide phosphate - reduced ⇌ (R)-2,3-Dihydroxy-3-methylpentanoate + Nicotinamide adenine dinucleotide phosphate  (cytosol)
   Genes: WP_093230965.1

19. Dihydroxy-acid dehydratase (2,3-dihydroxy-3-methylpentanoate), EC 4.2.1.9
   (R)-2,3-Dihydroxy-3-methylpentanoate → (S)-3-Methyl-2-oxopentanoate + H2O  (cytosol)
   Genes: WP_093230963.1

Subsystem: Valine, leucine, and isoleucine metabolism